L-valine biosynthesis in Brevibacterium picturae

Class: Amino-acid biosynthesis. Proteins placed by automatic annotation (unreviewed entries).

Sub-pathway: L-valine from pyruvate
Step 1 of 4: acetolactate synthase (EC 2.2.1.6). Genes: SAMN04489751_3221 (A0A1H1W2Q4), SAMN04489751_3220 (A0A1H1W2S6)
  2 pyruvate + H(+) = (2S)-2-acetolactate + CO2 [RHEA:25249]
Step 2 of 4: ketol-acid reductoisomerase (NADP(+)) (EC 1.1.1.86); ketol-acid reductoisomerase [NAD(P)(+)] (EC 1.1.1.383). Genes: ilvC (SAMN04489751_3222, A0A1H1W450)
  (2R)-2,3-dihydroxy-3-methylbutanoate + NADP(+) = (2S)-2-acetolactate + NADPH + H(+) [RHEA:22068]
  (2R,3R)-2,3-dihydroxy-3-methylpentanoate + NADP(+) = (S)-2-ethyl-2-hydroxy-3-oxobutanoate + NADPH + H(+) [RHEA:13493]
Step 3 of 4: dihydroxy-acid dehydratase (EC 4.2.1.9). Genes: ilvD (SAMN04489751_3206, A0A1H1W3R2)
  (2R,3R)-2,3-dihydroxy-3-methylpentanoate = (S)-3-methyl-2-oxopentanoate + H2O [RHEA:27694]
  (2R)-2,3-dihydroxy-3-methylbutanoate = 3-methyl-2-oxobutanoate + H2O [RHEA:24809]
Step 4 of 4: branched-chain-amino-acid transaminase (EC 2.6.1.42). Genes: SAMN04489751_3228 (A0A1H1W4P9)
  L-isoleucine + 2-oxoglutarate = (S)-3-methyl-2-oxopentanoate + L-glutamate [RHEA:24801]
  L-valine + 2-oxoglutarate = 3-methyl-2-oxobutanoate + L-glutamate [RHEA:24813]
  L-leucine + 2-oxoglutarate = 4-methyl-2-oxopentanoate + L-glutamate [RHEA:18321]
